One subsystem of EMBL GEMs Hydrogenophaga taeniospiralis NBRC 102512, a genome-scale metabolic model of Hydrogenophaga taeniospiralis NBRC 102512: 3 reactions and 2 genes.
The model file names no subsystems; reactions are grouped by the subsystem or pathway that their identifiers have in BiGG, VMH, KEGG or MetaCyc, so a group may be only a fragment of its pathway.

1. Dihydropyrimidinase (5,6-dihydrouracil), EC 3.5.2.2
   5,6-dihydrouracil + H2O -> H+ + N-Carbamoyl-beta-alanine  (cytosol)

2. B-ureidopropionase, EC 3.5.1.6
   2 H+ + H2O + N-Carbamoyl-beta-alanine -> Beta-Alanine + CO2 + Ammonium  (cytosol)
   Genes: WP_068174537.1

3. Dihydrouracil dehydrogenase (NADP), EC 1.3.1.2
   5,6-dihydrouracil + NADP+ <-> H+ + NADPH + Uracil  (cytosol)
   Genes: WP_068174542.1

Genes: WP_068174542.1, WP_068174537.1

Subsystem: Pyrimidine catabolism